Organism: Cyclospora cayetanensis. Proteins placed by automatic annotation (unreviewed entries).

Sub-pathway: (R)-lactate from methylglyoxal
Step 1 of 2: lactoylglutathione lyase (EC 4.4.1.5). Genes: LOC34619378 (A0A6P6RYK3)
  (R)-S-lactoylglutathione = methylglyoxal + glutathione [RHEA:19069]

Pathway: methylglyoxal degradation (secondary metabolite metabolism) in Cyclospora cayetanensis.
